External stimuli response > temperature > cold response > ICE-CBF cold acclimation transcriptional cascade > transcription factor (ICE1/2)
Oryza sativa Japonica Group, MapMan bin assignment (MapMan store resource 541)

Identifier: 26.4.3.4.1
Parent bin: External stimuli response > temperature > cold response > ICE-CBF cold acclimation transcriptional cascade

Genes assigned to this bin (2):
- LOC4350609 (transcription factor ICE1)
- LOC4326959 (transcription factor ICE1)
